USP45
Organism: Homo sapiens
Evidence: text mining, prediction, high-throughput screens or automatic expansion of pathway diagrams; not curated as such by hand
Identifier: Q70EL2
Protein name: Ubiquitin carboxyl-terminal hydrolase 45

Text-mined or predicted regulation:
Transcription factors without a cited paper, each regulates transcription of USP45: CEBPA, CTCF, E2F1, E2F4, ETS1, FOXA1, HNF4A, MITF, STAT1 [PAZAR, DoRothEA confidence D]; TBP [ARACNe-GTEx, ReMap, DoRothEA confidence C]; TFAP2C [HOCOMOCO, PAZAR, DoRothEA confidence C]